Organism: Pantoea agglomerans. Proteins placed by automatic annotation (unreviewed entries).

Sub-pathway: 5-aminolevulinate from L-glutamyl-tRNA(Glu)
Step 1 of 2: glutamyl-tRNA reductase (EC 1.2.1.70). Genes: hemA_2 (NCTC9381_03110, A0A379AHY8)
  (S)-4-amino-5-oxopentanoate + tRNA(Glu) + NADP(+) = L-glutamyl-tRNA(Glu) + NADPH + H(+) [RHEA:12344]

Sub-pathway: coproporphyrinogen-III from 5-aminolevulinate
Step 1 of 4: porphobilinogen synthase (EC 4.2.1.24). Genes: hemB (NCTC9381_00393, A0A379A9F5)
  2 5-aminolevulinate = porphobilinogen + 2 H2O + H(+) [RHEA:24064]
Step 2 of 4: hydroxymethylbilane synthase (EC 2.5.1.61). Genes: hemC (NCTC9381_05073, A0A379AMP7)
  4 porphobilinogen + H2O = hydroxymethylbilane + 4 NH4(+) [RHEA:13185]
Step 3 of 4: uroporphyrinogen-III synthase (EC 4.2.1.75). Genes: NCTC9381_05074 (A0A356RWR2)
  hydroxymethylbilane = uroporphyrinogen III + H2O [RHEA:18965]
Step 4 of 4: uroporphyrinogen decarboxylase (EC 4.1.1.37). Genes: hemE (C7430_1207, A0A379AM44)
  uroporphyrinogen III + 4 H(+) = coproporphyrinogen III + 4 CO2 [RHEA:19865]

Sub-pathway: protoporphyrinogen-IX from coproporphyrinogen-III (AdoMet route)
Step 1 of 1: coproporphyrinogen dehydrogenase (EC 1.3.98.3). Genes: hemN_2 (NCTC9381_00129, A0A379A9V7)
  coproporphyrinogen III + 2 S-adenosyl-L-methionine = protoporphyrinogen IX + 2 5'-deoxyadenosine + 2 L-methionine + 2 CO2 [RHEA:15425]

Sub-pathway: protoporphyrinogen-IX from coproporphyrinogen-III (O2 route)
Step 1 of 1: coproporphyrinogen oxidase (EC 1.3.3.3). Genes: hemF (NCTC9381_01509, A0A379ADK4)
  coproporphyrinogen III + O2 + 2 H(+) = protoporphyrinogen IX + 2 CO2 + 2 H2O [RHEA:18257]

Pathway: protoporphyrin-IX biosynthesis (porphyrin-containing compound metabolism) in Pantoea agglomerans.
